Protein lipoylation via exogenous pathway in Enterobacter cloacae subsp. cloacae ATCC 13047

Class: Protein modification. Proteins placed by automatic annotation (unreviewed entries).

Sub-pathway: protein N(6)-(lipoyl)lysine from lipoate
Step 1 of 2: lipoate--protein ligase (EC 6.3.1.20). Genes: lplA (ECL_00797, A0A0H3CGT2)
  L-lysyl-[lipoyl-carrier protein] + (R)-lipoate + ATP = N(6)-[(R)-lipoyl]-L-lysyl-[lipoyl-carrier protein] + AMP + diphosphate + H(+) [RHEA:49288]
